One subsystem of EMBL GEMs Alicyclobacillus ferrooxydans TC 34, a genome-scale metabolic model of Alicyclobacillus ferrooxydans TC 34: 3 reactions and 6 genes.
The model file names no subsystems; reactions are grouped by the subsystem or pathway that their identifiers have in BiGG, VMH, KEGG or MetaCyc, so a group may be only a fragment of its pathway.

reaction | equation | compartment | EC | gene rule | PMID
Hydroxyacylglutathione hydrolase | H2O + (R)-S-Lactoylglutathione -> Reduced glutathione + H+ + D-Lactate | cytosol | 3.1.2.6 | WP_054967201.1 or WP_054968058.1 | -
Methylglyoxal synthase | Dihydroxyacetone phosphate -> Methylglyoxal + Phosphate | cytosol | 4.2.3.3 | WP_054968088.1 or WP_054970420.1 (can also be spontaneous) | -
Aldose reductase (methylglyoxal) | H+ + Methylglyoxal + NADPH -> Acetol + NADP+ | cytosol | 1.1.1.- | WP_054968222.1 or WP_054969947.1 | -

Subsystem: Methylglyoxal Metabolism